Carbohydrate metabolism > fermentation > acetic acid biosynthesis
Populus trichocarpa, MapMan bin assignment (PLAZA 5.0)

Identifier: 3.11.1
Parent bin: Carbohydrate metabolism > fermentation
Child terms with annotated genes: Carbohydrate metabolism > fermentation > acetic acid biosynthesis > pyruvate decarboxylase (PDC) (5); Carbohydrate metabolism > fermentation > acetic acid biosynthesis > alcohol dehydrogenase (ADH) (8); Carbohydrate metabolism > fermentation > acetic acid biosynthesis > aldehyde dehydrogenase (ALDH2B) (3)

Carbohydrate metabolism > fermentation > acetic acid biosynthesis > pyruvate decarboxylase (PDC) (5):
- LOC18106430 (pyruvate decarboxylase 1)
- LOC7460369 (pyruvate decarboxylase 2)
- LOC7468064 (pyruvate decarboxylase 2)
- LOC7472319 (pyruvate decarboxylase 1)
- LOC7476349 (pyruvate decarboxylase 1)

Carbohydrate metabolism > fermentation > acetic acid biosynthesis > alcohol dehydrogenase (ADH) (8):
LOC112328255 LOC112328256 LOC18099028 LOC18099029 LOC18100910 LOC18109540 LOC7466418 LOC7485070

Carbohydrate metabolism > fermentation > acetic acid biosynthesis > aldehyde dehydrogenase (ALDH2B) (3):
LOC7483487, LOC7453761, LOC7481430
